One subsystem of EMBL GEMs Rhizobium undicola ORS 992 ATCC 700741, a genome-scale metabolic model of Rhizobium undicola ORS 992 ATCC 700741: 11 reactions and 13 genes.
The model file names no subsystems; reactions are grouped by the subsystem or pathway that their identifiers have in BiGG, VMH, KEGG or MetaCyc, so a group may be only a fragment of its pathway.

1. Beta-D-Glucose-6-phosphate NADP+ 1-oxoreductase, EC 1.1.1.49
   Nicotinamide adenine dinucleotide phosphate + Beta D glucose 6 phosphate → 6-phospho-D-glucono-1,5-lactone + H+ + Nicotinamide adenine dinucleotide phosphate - reduced  (cytosol)
   Genes: WP_027486815.1

2. Glucose 6-phosphate dehydrogenase, EC 1.1.1.49
   D-Glucose 6-phosphate + Nicotinamide adenine dinucleotide phosphate ⇌ 6-phospho-D-glucono-1,5-lactone + H+ + Nicotinamide adenine dinucleotide phosphate - reduced  (cytosol)
   Genes: WP_027486815.1

3. 6-phosphogluconolactonase, EC 3.1.1.31
   6-phospho-D-glucono-1,5-lactone + H2O → 6-Phospho-D-gluconate + H+  (cytosol)
   Genes: WP_027485931.1 or WP_027486814.1 or WP_084268526.1

4. 6-phosphogluconate dehydratase, EC 4.2.1.12
   6-Phospho-D-gluconate → 2-Dehydro-3-deoxy-D-gluconate 6-phosphate + H2O  (cytosol)
   Genes: WP_027486813.1

5. 2-dehydro-3-deoxy-phosphogluconate aldolase, EC 4.1.2.55
   2-Dehydro-3-deoxy-D-gluconate 6-phosphate → Glyceraldehyde 3-phosphate + Pyruvate  (cytosol)
   Genes: WP_027487858.1

6. Transaldolase, EC 2.2.1.2
   Glyceraldehyde 3-phosphate + Sedoheptulose 7-phosphate ⇌ D-Erythrose 4-phosphate + D-Fructose 6-phosphate  (cytosol)
   Genes: WP_027487840.1

7. Transketolase, EC 2.2.1.1
   D-Erythrose 4-phosphate + D-Xylulose 5-phosphate ⇌ D-Fructose 6-phosphate + Glyceraldehyde 3-phosphate  (cytosol)
   Genes: WP_027487911.1 or (WP_027488884.1 and WP_027488885.1)

8. Transketolase, EC 2.2.1.1
   Alpha-D-Ribose 5-phosphate + D-Xylulose 5-phosphate ⇌ Glyceraldehyde 3-phosphate + Sedoheptulose 7-phosphate  (cytosol)
   Genes: WP_027487911.1 or (WP_027488884.1 and WP_027488885.1)

9. Phosphogluconate dehydrogenase, EC 1.1.1.44
   6-Phospho-D-gluconate + Nicotinamide adenine dinucleotide phosphate → CO2 + Nicotinamide adenine dinucleotide phosphate - reduced + D-Ribulose 5-phosphate  (cytosol)
   Genes: WP_027489147.1

10. Ribulose 5-phosphate 3-epimerase, EC 5.1.3.1
   D-Ribulose 5-phosphate ⇌ D-Xylulose 5-phosphate  (cytosol)
   Genes: WP_027486348.1

11. Ribose-5-phosphate isomerase, EC 5.3.1.6
   Alpha-D-Ribose 5-phosphate ⇌ D-Ribulose 5-phosphate  (cytosol)
   Genes: WP_027486538.1

Genes: WP_027487858.1, WP_027486813.1, WP_027486815.1, WP_027489147.1, WP_027485931.1, WP_027486814.1, WP_084268526.1, WP_027486348.1, WP_027486538.1, WP_027487840.1, WP_027487911.1, WP_027488884.1, WP_027488885.1

Subsystem: Pentose phosphate pathway